Methane metabolism - Candidatus Caldarchaeum subterraneum
KEGG pathway csu00680
Organism: Candidatus Caldarchaeum subterraneum (Prokaryotes > Archaea > Nitrososphaerota > Caldarchaeum)
Projected from a reference pathway through KEGG orthologs, so not all of it need apply to this organism.
Class: Metabolism > Energy metabolism

Methane is metabolized principally by methanotrophs and methanogens in the global carbon cycle. Methanotrophs consume methane as the only source of carbon, while methanogens produce methane as a metabolic byproduct. Methylotrophs, which are microorganisms that can obtain energy for growth by oxidizing one-carbon compounds, such as methanol and methane, are situated between methanotrophs and methanogens. Methanogens can obtain energy for growth by converting a limited number of substrates to methane under anaerobic conditions. Three types of methanogenic pathways are known: CO2 to methane, methanol to methane, and acetate to methane. Methanogens use 2-mercaptoethanesulfonate (CoM; coenzyme M) as the terminal methyl carrier in methanogenesis and have four enzymes for CoM biosynthesis. Coenzyme B-Coenzyme M heterodisulfide reductase (Hdr), requiring for the final reaction steps of methanogenic pathway, is divided into two types: cytoplasmic HdrABC in most methanogens and membrane-bound HdrED in Methanosarcina species. In methanotrophs and methyltrophs methane is oxidized to form formaldehyde, which is at the diverging point for further oxidation to CO2 for energy source and assimilation for biosynthesis. There are three pathways that convert formaldehyde to C2 or C3 compounds: serine pathway, ribulose monophosphate pathway, and xylulose monophosphate pathway. The first two pathways are found in prokaryotes and the third is found in yeast. As a special case of methylotrophs, various amines can be used as carbon sources in trimethylamine metabolism.

## Formaldehyde assimilation, serine pathway (module M00346, partly present)
1. Glycine => L-Serine. 5,10-Methylenetetrahydrofolate + Glycine + H2O <=> Tetrahydrofolate + L-Serine (R00945, EC 2.1.2.1). Catalysed by glycine hydroxymethyltransferase: CSUB_C1396, CSUB_C1628.
2. L-Serine => Hydroxypyruvate. Reaction R00588. No gene is listed for this step.
3. Hydroxypyruvate => D-Glycerate. Reaction R01388. No gene is listed for this step.
4. D-Glycerate => 2-Phospho-D-glycerate. D-Glycerate + ATP <=> 2-Phospho-D-glycerate + ADP (R08572, EC 2.7.1.165). Catalysed by glycerate 2-kinase: CSUB_C0602.
5. 2-Phospho-D-glycerate <=> Phosphoenolpyruvate. 2-Phospho-D-glycerate <=> Phosphoenolpyruvate + H2O (R00658, EC 4.2.1.11). Catalysed by enolase 1/2/3: CSUB_C0322, CSUB_C0673.
6. Phosphoenolpyruvate => Oxaloacetate. Orthophosphate + Oxaloacetate <=> H2O + Phosphoenolpyruvate + CO2 (R00345, EC 4.1.1.31). Catalysed by phosphoenolpyruvate carboxylase: CSUB_C1706.
7. Oxaloacetate => (S)-Malate. (S)-Malate + NAD+ <=> Oxaloacetate + NADH + H+ (R00342, EC 1.1.1.37). Catalysed by malate dehydrogenase: CSUB_C1043.
8. (S)-Malate => L-Malyl-CoA. Reaction R01256. No gene is listed for this step.
9. L-Malyl-CoA => Glyoxylate. Reaction R00473. No gene is listed for this step.
10. Glyoxylate => Glycine. Reaction R00588. No gene is listed for this step.

## F420 biosynthesis, archaea (module M00378, partly present)
1. 5-Amino-6-(1-D-ribitylamino)uracil => 5-Amino-5-(4-hydroxybenzyl)-6-(D-ribitylimino)-5,6-dihydrouracil. Reaction R12161. No gene is listed for this step.
2. 5-Amino-5-(4-hydroxybenzyl)-6-(D-ribitylimino)-5,6-dihydrouracil => 7,8-Didemethyl-8-hydroxy-5-deazariboflavin. Reaction R12162. No gene is listed for this step.
3. New starting compound: (2S)-2-Phospholactate => (2S)-Lactyl-2-diphospho-5'-guanosine. (2S)-2-Phospholactate + GTP <=> (2S)-Lactyl-2-diphospho-5'-guanosine + Diphosphate (R09397, EC 2.7.7.68). Catalysed by 2-phospho-L-lactate/phosphoenolpyruvate guanylyltransferase: CSUB_C1238.
4. (2S)-Lactyl-2-diphospho-5'-guanosine + 7,8-Didemethyl-8-hydroxy-5-deazariboflavin => Coenzyme F420-0. 7,8-Didemethyl-8-hydroxy-5-deazariboflavin + (2S)-Lactyl-2-diphospho-5'-guanosine <=> Coenzyme F420-0 + GMP (R09398, EC 2.7.8.28). Catalysed by LPPG:FO 2-phospho-L-lactate transferase: CSUB_C1237.
5. Coenzyme F420-0 => Coenzyme F420-1. Coenzyme F420-0 + GTP + L-Glutamate <=> Coenzyme F420-1 + GDP + Orthophosphate (R09399, EC 6.3.2.31). Catalysed by coenzyme F420-0:L-glutamate ligase / coenzyme F420-1:gamma-L-glutamate ligase: CSUB_C1595.
6. Coenzyme F420-1 => Coenzyme F420. Coenzyme F420-1 + GTP + L-Glutamate <=> Coenzyme F420 + GDP + Orthophosphate (R09400, EC 6.3.2.34). Catalysed by coenzyme F420-0:L-glutamate ligase / coenzyme F420-1:gamma-L-glutamate ligase: CSUB_C1595.

## Further reactions
  5,10-Methylenetetrahydromethanopterin => 5-Methyl-5,6,7,8-tetrahydromethanopterin. 5,10-Methylenetetrahydromethanopterin + Reduced coenzyme F420 <=> 5-Methyl-5,6,7,8-tetrahydromethanopterin + Coenzyme F420 (R04464, EC 1.5.98.2). Catalysed by 5,10-methylenetetrahydromethanopterin reductase: CSUB_C0377, CSUB_C0386, CSUB_C0571, CSUB_C0806, CSUB_C1220, CSUB_C1712.
  Acetate <=> Acetyl-CoA. ATP + Acetate + CoA <=> AMP + Diphosphate + Acetyl-CoA (R00235, EC 6.2.1.1). Catalysed by acetyl-CoA synthetase: CSUB_C1538.
  (2R)-3-Sulfolactate => 3-Sulfopyruvate. (2R)-3-Sulfolactate + NAD+ <=> 3-Sulfopyruvate + NADH + H+ (R07136, EC 1.1.1.37). Catalysed by malate dehydrogenase: CSUB_C1043.
  Glycerone phosphate <=> D-Fructose 1,6-bisphosphate. D-Fructose 1,6-bisphosphate <=> Glycerone phosphate + D-Glyceraldehyde 3-phosphate (R01068, EC 4.1.2.13). Catalysed by fructose 1,6-bisphosphate aldolase/phosphatase: CSUB_C0355; fructose-bisphosphate aldolase / 2-amino-3,7-dideoxy-D-threo-hept-6-ulosonate synthase: CSUB_C0867, CSUB_C0895.
  D-Fructose 1,6-bisphosphate => D-Fructose 6-phosphate. D-Fructose 1,6-bisphosphate + H2O <=> D-Fructose 6-phosphate + Orthophosphate (R00762, EC 3.1.3.11). Catalysed by fructose 1,6-bisphosphate aldolase/phosphatase: CSUB_C0355.
  3-Phospho-D-glycerate => 3-Phosphonooxypyruvate. 3-Phospho-D-glycerate + NAD+ <=> 3-Phosphonooxypyruvate + NADH + H+ (R01513, EC 1.1.1.95). Catalysed by D-3-phosphoglycerate dehydrogenase / 2-oxoglutarate reductase: CSUB_C0253.
  L-Serine => 5,10-Methylenetetrahydromethanopterin. L-Serine + 5,6,7,8-Tetrahydromethanopterin <=> 5,10-Methylenetetrahydromethanopterin + Glycine + H2O (R09099, EC 2.1.2.1). Catalysed by glycine hydroxymethyltransferase: CSUB_C1396, CSUB_C1628.
  2-Phospho-D-glycerate <=> 3-Phospho-D-glycerate (R01518, EC 5.4.2.12). Catalysed by 2,3-bisphosphoglycerate-independent phosphoglycerate mutase: CSUB_C1653.
  Phosphoenolpyruvate => Enolpyruvoyl-2-diphospho-5'-guanosine. Phosphoenolpyruvate + GTP <=> Enolpyruvoyl-2-diphospho-5'-guanosine + Diphosphate (R12646, EC 2.7.7.105). Catalysed by 2-phospho-L-lactate/phosphoenolpyruvate guanylyltransferase: CSUB_C1238.
  Enolpyruvoyl-2-diphospho-5'-guanosine + 7,8-Didemethyl-8-hydroxy-5-deazariboflavin => Dehydro coenzyme F420-0. Enolpyruvoyl-2-diphospho-5'-guanosine + 7,8-Didemethyl-8-hydroxy-5-deazariboflavin <=> GMP + Dehydro coenzyme F420-0 (R12648, EC 2.7.8.28). Catalysed by LPPG:FO 2-phospho-L-lactate transferase: CSUB_C1237.
  Formate => CO2. Formate + NAD+ <=> H+ + CO2 + NADH (R00519, EC 1.17.1.9). Catalysed by formate dehydrogenase major subunit: CSUB_C1196; formate dehydrogenase iron-sulfur subunit: CSUB_C1197.
  Acetyl-CoA => Pyruvate. 2 Reduced ferredoxin + Acetyl-CoA + CO2 + 2 H+ <=> 2 Oxidized ferredoxin + Pyruvate + CoA (R01196, EC 1.2.7.1). Catalysed by pyruvate ferredoxin oxidoreductase alpha subunit: CSUB_C0069, CSUB_C0742; pyruvate ferredoxin oxidoreductase beta subunit: CSUB_C0068, CSUB_C0743; pyruvate ferredoxin oxidoreductase delta subunit: CSUB_C0741; pyruvate ferredoxin oxidoreductase gamma subunit: CSUB_C0070, CSUB_C0740.
  Coenzyme F420 => Reduced coenzyme F420. Coenzyme F420 + Hydrogen <=> Reduced coenzyme F420 (R03025, EC 1.12.98.1). Catalysed by coenzyme F420 hydrogenase subunit beta: CSUB_C1525.
  Methylamine => N-Methyl-L-glutamate. Methylamine + L-Glutamate <=> Ammonia + N-Methyl-L-glutamate (R01586, EC 2.1.1.21). Catalysed by methylamine---glutamate N-methyltransferase subunit C: CSUB_C1442.

## Compounds on the reference map, across all species
CO2; Pyruvate; Acetyl-CoA; Acetate; Oxaloacetate; Glycine; Glyoxylate; Formate; L-Serine; Formaldehyde; Phosphoenolpyruvate; L-Tyrosine; D-Fructose 6-phosphate; Tetrahydrofolate; Glycerone phosphate; D-Glyceraldehyde 3-phosphate; Methanol; 5,10-Methylenetetrahydrofolate; (S)-Malate; Hydroxypyruvate; Glycerone; 3-Phospho-D-glycerate; D-Ribulose 5-phosphate; Methylamine; Acetyl phosphate; D-Xylulose 5-phosphate; CO; D-Glycerate; 2-Oxoadipate; D-Fructose 1,6-bisphosphate; Tyramine; Dimethylamine; Trimethylamine; Sulfoacetaldehyde; 2-Phospho-D-glycerate; Methanofuran; Coenzyme F420; Formylmethanofuran; O-Phospho-L-serine; S-Formylglutathione; N-Methyl-L-glutamate; Reduced coenzyme F420; Trimethylamine N-oxide; 5,6,7,8-Tetrahydromethanopterin; 5-Formyl-5,6,7,8-tetrahydromethanopterin; Methane; 3-Phosphonooxypyruvate; Coenzyme M; 2-(Methylthio)ethanesulfonate; 5,10-Methenyltetrahydromethanopterin; L-Malyl-CoA; 5,10-Methylenetetrahydromethanopterin; 5-Methyl-5,6,7,8-tetrahydromethanopterin; Coenzyme B; 5-Amino-6-(1-D-ribitylamino)uracil; Coenzyme M 7-mercaptoheptanoylthreonine-phosphate heterodisulfide; 3-Sulfopyruvate; D-arabino-Hex-3-ulose 6-phosphate; (2R)-O-Phospho-3-sulfolactate; (2R)-3-Sulfolactate; S-(Hydroxymethyl)glutathione; (R)-(Homo)2-citrate; 2-Oxopimelate; 2-Oxosuberate; 7-Oxoheptanoic acid; 7-Mercaptoheptanoic acid; 7-Mercaptoheptanoylthreonine; (-)-threo-Iso(homo)2-citrate; (R)-(Homo)3-citrate; (-)-threo-Iso(homo)3-citrate; 5-Methyl-H4SPT; Tetrahydrosarcinapterin; Coenzyme F420-3; Coenzyme F420-1; Coenzyme F420-0; 7,8-Didemethyl-8-hydroxy-5-deazariboflavin; (2S)-Lactyl-2-diphospho-5'-guanosine; (2S)-2-Phospholactate; cis-(Homo)2-aconitate; cis-(Homo)3-aconitate; gamma-Glutamyltyramine; (5-Formylfuran-3-yl)methyl phosphate; [5-(Aminomethyl)furan-3-yl]methyl phosphate; [5-(Aminomethyl)furan-3-yl]methyl diphosphate; (4-{4-[2-(gamma-L-Glutamylamino)ethyl]phenoxymethyl}furan-2-yl)methanamine; 5-Amino-5-(4-hydroxybenzyl)-6-(D-ribitylimino)-5,6-dihydrouracil; Dehydro coenzyme F420-0; Enolpyruvoyl-2-diphospho-5'-guanosine

## Related pathways
  Glycolysis / Gluconeogenesis; Pentose phosphate pathway; Glycine, serine and threonine metabolism; Lysine biosynthesis; Glyoxylate and dicarboxylate metabolism; Other carbon fixation pathways; Riboflavin metabolism; Folate biosynthesis; Nitrogen metabolism; Sulfur metabolism
